One subsystem of AGORA2 Mediterraneibacter massiliensis DSM 100837, a genome-scale metabolic model of Mediterraneibacter massiliensis DSM 100837, version 2.01: 39 reactions and 31 genes.
Reactions are grouped by the subsystem they have in other AGORA2 strains.

1. Adenylate Kinase, EC 2.7.4.3
   AMP + ATP ⇌ 2 ADP  (cytoplasm)
   Genes: BN3282_RS07350
   Rhea 12976; KEGG R00127; MetaNetX MNXR95450

2. ADPribose Diphosphatase, EC 3.6.1.13
   ADPribose + H2O → AMP + 2 H+ + alpha-D-Ribose 5-phosphate  (cytoplasm)
   Genes: BN3282_RS11270 or BN3282_RS13400
   MetaNetX MNXR95480

3. 3, 5-Bisphosphate Nucleotidase, EC 3.1.3.7, 3.1.3.97
   H2O + adenosine 3,5-bismonophosphate(4-) → AMP + phosphate  (cytoplasm)
   Rhea 10043; KEGG R00188; MetaNetX MNXR96321

4. CTP Synthase (NH3), EC 6.3.4.2
   ATP + Ammonium + UTP → ADP + CTP + 2 H+ + phosphate  (cytoplasm)
   Genes: BN3282_RS07870
   Rhea 16600; KEGG R00571; MetaNetX MNXR96944

5. ribonucleoside-triphosphate reductase (CTP), EC 1.17.4.2
   CTP + Reduced thioredoxin → dCTP + H2O + Oxidized thioredoxin  (cytoplasm)
   Genes: BN3282_RS13235 or BN3282_RS03015
   KEGG R02022; MetaNetX MNXR104076

6. Cytidylate Kinase (CMP), EC 2.7.4.14, 2.7.4.25
   ATP + CMP ⇌ ADP + CDP  (cytoplasm)
   Genes: BN3282_RS12245 or BN3282_RS12355 or BN3282_RS07900 or BN3282_RS10905 or BN3282_RS12035
   Rhea 11603; KEGG R00512; MetaNetX MNXR97047

7. Ribonucleoside-Diphosphate Reductase (CDP), EC 1.17.4.1
   CDP + Reduced thioredoxin → dCDP + H2O + Oxidized thioredoxin  (cytoplasm)
   Genes: BN3282_RS10355 or BN3282_RS10350
   KEGG R02024; MetaNetX MNXR104064

8. Cytidylate Kinase (dCMP), EC 2.7.4.13, 2.7.4.14, 2.7.4.25
   ATP + dCMP ⇌ ADP + dCDP  (cytoplasm)
   Genes: BN3282_RS12035 or BN3282_RS10905 or BN3282_RS07900 or BN3282_RS12245 or BN3282_RS12355
   Rhea 25097; KEGG R01665; MetaNetX MNXR97053

9. Deoxyguanylate Kinase (dGMP:ATP), EC 2.7.4.12, 2.7.4.13, 2.7.4.8
   ATP + dGMP ⇌ ADP + dGDP  (cytoplasm)
   Genes: BN3282_RS11590
   Rhea 12700; KEGG R02090; MetaNetX MNXR97320

10. Deoxyuridine Phosphorylase, EC 2.4.2.1, 2.4.2.2, 2.4.2.3, 2.4.2.4
   Deoxyuridine + phosphate ⇌ 2-Deoxy-D-ribose 1-phosphate + uracil  (cytoplasm)
   Genes: BN3282_RS11520
   Rhea 22827; KEGG R02484; MetaNetX MNXR97818

11. Guanosine ribohydrolase, EC 3.2.2.1
   Guanosine + H2O → Guanine + D-ribose  (cytoplasm)
   Genes: BN3282_RS01295
   MetaNetX MNXR69180

12. Inosine hydrolase, EC 3.2.2.8
   H2O + Inosine → Hypoxanthine + D-ribose  (cytoplasm)
   Genes: BN3282_RS01295
   MetaNetX MNXR69281

13. hypoxanthine dehydrogenase, EC 1.17.1.4
   H2O + Hypoxanthine + NAD+ → H+ + NADH + Xanthine  (cytoplasm)
   Genes: BN3282_RS14160 or BN3282_RS14045 or BN3282_RS14155 or BN3282_RS14150
   Rhea 24673; KEGG R01768; MetaNetX MNXR100747

14. Purine-Nucleoside Phosphorylase (Xanthosine), EC 2.4.2.-, 2.4.2.1
   phosphate + xanthosine ⇌ alpha-D-Ribose 1-phosphate + Xanthine  (cytoplasm)
   Genes: BN3282_RS11520
   Rhea 27641; KEGG R02297; MetaNetX MNXR103349

15. Purine-Nucleoside Phosphorylase (Adenosine), EC 2.4.2.1
   Adenosine + phosphate ⇌ Adenine + alpha-D-Ribose 1-phosphate  (cytoplasm)
   Genes: BN3282_RS11520
   Rhea 27645; KEGG R01561; MetaNetX MNXR103343

16. nucleoside-triphosphatase (GTP), EC 3.6.1.15, 3.6.1.5, 3.6.5.1
   GTP + H2O → GDP + H+ + phosphate  (cytoplasm)
   Genes: BN3282_RS00570

17. Nucleoside Triphosphate Pyrophosphorylase (dITP), EC 3.6.1.-, 3.6.1.66
   dITP(4-) + H2O → 2-deoxyinosine 5-phosphate(2-) + H+ + Diphosphate  (cytoplasm)
   Genes: BN3282_RS07685
   Rhea 28345; KEGG R03531; MetaNetX MNXR102050

18. Nucleoside Triphosphate Pyrophosphorylase (XTP), EC 3.6.1.19
   H2O + XTP → H+ + Diphosphate + Xanthosine 5-phosphate  (cytoplasm)
   Genes: BN3282_RS07685
   MetaNetX MNXR3896

19. GMP Synthase, EC 6.3.5.2
   ATP + L-glutamine + H2O + Xanthosine 5-phosphate → AMP + L-glutamate + GMP + 2 H+ + Diphosphate  (cytoplasm)
   Genes: BN3282_RS05910 or BN3282_RS05910
   Rhea 11683; KEGG R01231; MetaNetX MNXR100384

20. Guanylate Kinase (GMP:ATP), EC 2.7.4.8
   ATP + GMP ⇌ ADP + GDP  (cytoplasm)
   Genes: BN3282_RS11590 or BN3282_RS00885
   Rhea 20783; KEGG R00332; MetaNetX MNXR100144

21. guanylate kinase (GMPdATP), EC 2.7.4.8
   dATP + GMP ⇌ dADP + GDP  (cytoplasm)
   Genes: BN3282_RS11590
   MetaNetX MNXR69139

22. ATP:AMP Phosphotransferase Ec:2.7.4.11
   ATP + dAMP(2-) ⇌ ADP + dADP  (cytoplasm)
   Genes: BN3282_RS07350
   MetaNetX MNXR68634

23. Nucleoside Triphosphate Pyrophosphorylase (ITP), EC 3.6.1.-, 3.6.1.8, 3.6.1.9
   H2O + ITP(3-) → H+ + IMP + Diphosphate  (cytoplasm)
   Genes: BN3282_RS07685
   Rhea 29402; KEGG R00720; MetaNetX MNXR102056

24. Adenylosuccinate Synthase, EC 6.3.4.4
   L-aspartate + GTP + IMP → N6-(1,2-Dicarboxyethyl)-AMP + GDP + 2 H+ + phosphate  (cytoplasm)
   Genes: BN3282_RS13360
   Rhea 15756; KEGG R01135; MetaNetX MNXR95495

25. IMP Dehydrogenase, EC 1.1.1.205
   H2O + IMP + NAD+ → H+ + NADH + Xanthosine 5-phosphate  (cytoplasm)
   Genes: BN3282_RS08380
   Rhea 11711; KEGG R01130; MetaNetX MNXR100830

26. guanosine-3,5-bis(diphosphate) 3-diphosphatase, EC 3.1.7.2
   H2O + Guanosine 3,5-bis(diphosphate) → GDP + Diphosphate  (cytoplasm)
   Genes: BN3282_RS14280
   MetaNetX MNXR69771

27. Ribonucleoside-Diphosphate Reductase (ADP), EC 1.17.4.1
   ADP + Reduced thioredoxin → dADP + H2O + Oxidized thioredoxin  (cytoplasm)
   Genes: BN3282_RS10355 or BN3282_RS10350
   KEGG R02017; MetaNetX MNXR104060

28. Ribonucleoside-Diphosphate Reductase (GDP), EC 1.17.4.1
   GDP + Reduced thioredoxin → dGDP + H2O + Oxidized thioredoxin  (cytoplasm)
   Genes: BN3282_RS10355 or BN3282_RS10350 or BN3282_RS09095
   KEGG R02019; MetaNetX MNXR104062

29. Ribonucleoside-Diphosphate Reductase (UDP), EC 1.17.4.1
   Reduced thioredoxin + UDP → dUDP + H2O + Oxidized thioredoxin  (cytoplasm)
   Genes: BN3282_RS10355 or BN3282_RS10350
   KEGG R02018; MetaNetX MNXR104066

30. ribonucleoside-triphosphate reductase (ATP), EC 1.17.4.2
   ATP + Reduced thioredoxin → dATP + H2O + Oxidized thioredoxin  (cytoplasm)
   Genes: BN3282_RS13235 or BN3282_RS03015
   KEGG R02014; MetaNetX MNXR104070

31. ribonucleoside-triphosphate reductase (GTP), EC 1.17.4.2
   GTP + Reduced thioredoxin → dGTP + H2O + Oxidized thioredoxin  (cytoplasm)
   Genes: BN3282_RS03015 or BN3282_RS13235
   KEGG R02020; MetaNetX MNXR104073

32. Nucleoside triphosphate tripolyhydrolase, EC 3.1.5.1
   dGTP + H2O → Deoxyguanosine + triphosphate(5-)  (cytoplasm)
   Genes: BN3282_RS06500
   MetaNetX MNXR69563

33. adenylate kinase (Inorganic triphosphate), EC 2.7.4.3
   AMP + triphosphate(5-) ⇌ ADP + Diphosphate  (cytoplasm)
   Genes: BN3282_RS07350
   MetaNetX MNXR480

34. ribonucleoside-triphosphate reductase (UTP), EC 1.17.4.2
   Reduced thioredoxin + UTP → dUTP + H2O + Oxidized thioredoxin  (cytoplasm)
   Genes: BN3282_RS03015 or BN3282_RS13235
   KEGG R02023; MetaNetX MNXR104079

35. Thymidylate Synthase, EC 2.1.1.45
   dUMP + 5,10-Methylenetetrahydrofolate → 7,8-Dihydrofolate + dTMP  (cytoplasm)
   Genes: BN3282_RS14235
   KEGG R02101; MetaNetX MNXR104889

36. DTMP Kinase, EC 2.7.4.12, 2.7.4.13, 2.7.4.9
   ATP + dTMP → ADP + dTDP  (cytoplasm)
   Rhea 13520; KEGG R02094; MetaNetX MNXR97804

37. Nucleoside-Diphosphate Kinase (ATP:dTDP), EC 2.7.4.6
   ATP + dTDP ⇌ ADP + dTTP  (cytoplasm)
   Rhea 27685; KEGG R02093; MetaNetX MNXR101937

38. UMP Kinase, EC 2.7.4.14, 2.7.4.22, 2.7.4.4
   ATP + UMP ⇌ ADP + UDP  (cytoplasm)
   Genes: BN3282_RS08555
   KEGG R00158; MetaNetX MNXR105118

39. Xanthosine hydrolase, EC 3.2.2.8
   H2O + xanthosine → D-ribose + Xanthine  (cytoplasm)
   Genes: BN3282_RS01295
   MetaNetX MNXR70077

Genes: BN3282_RS07350, BN3282_RS11270, BN3282_RS13400, BN3282_RS13360, BN3282_RS07870, BN3282_RS12245, BN3282_RS12355, BN3282_RS07900, BN3282_RS10905, BN3282_RS12035, BN3282_RS11590, BN3282_RS11520, BN3282_RS00885, BN3282_RS05910, BN3282_RS01295, BN3282_RS14160, BN3282_RS14045, BN3282_RS14155, BN3282_RS14150, BN3282_RS08380, BN3282_RS00570, BN3282_RS07685, BN3282_RS06500, BN3282_RS14280, BN3282_RS10355, BN3282_RS10350, BN3282_RS09095, BN3282_RS13235, BN3282_RS03015, BN3282_RS14235, BN3282_RS08555

Subsystem: Nucleotide interconversion